Pathway: Aminobenzoate degradation - Streptomyces stoeckheimensis
KEGG pathway ssto00627
Organism: Streptomyces stoeckheimensis (Prokaryotes > Bacteria > Actinomycetota > Streptomyces)
Genes are placed on KEGG's reference pathway by orthology. The organism may not use every step.
Only part of this genome's gene assignments is listed here.
Class: Metabolism > Xenobiotics biodegradation and metabolism

[Reactions]
* 4-Hydroxybenzaldehyde => 4-Hydroxybenzoate. 4-Hydroxybenzaldehyde + NAD+ + H2O <=> 4-Hydroxybenzoate + NADH + H+ (R01293, EC 1.2.1.28). Catalysed by benzaldehyde dehydrogenase (NAD): ACE1OC_05495.
* Benzaldehyde => Benzoate. Benzaldehyde + NAD+ + H2O <=> Benzoate + NADH + H+ (R01419, EC 1.2.1.28). Catalysed by benzaldehyde dehydrogenase (NAD): ACE1OC_05495.
* Crotonoyl-CoA => (S)-3-Hydroxybutanoyl-CoA. (S)-3-Hydroxybutanoyl-CoA <=> Crotonoyl-CoA + H2O (R03026, EC 4.2.1.17). Catalysed by enoyl-CoA hydratase: ACE1OC_12920.
* Benzonitrile => Benzoate. Benzonitrile + 2 H2O <=> Benzoate + Ammonia (R05591, EC 3.5.5.1). Catalysed by nitrilase: ACE1OC_38670.
